Organism: Citrus clementina
Source: MapMan bin assignment (PLAZA 5.0)

Small subunit (1):
LOC18037152

Large subunit (2):
LOC18032060, LOC18039845

MapMan bin: RNA biosynthesis > RNA polymerase III-dependent transcription > TFIIIf transcription factor heterodimer
Identifier: 15.4.6
Parent bin: RNA biosynthesis > RNA polymerase III-dependent transcription
Child terms with annotated genes: RNA biosynthesis > RNA polymerase III-dependent transcription > TFIIIf transcription factor heterodimer > small subunit (1); RNA biosynthesis > RNA polymerase III-dependent transcription > TFIIIf transcription factor heterodimer > large subunit (2)
